Organism: Pelistega suis. Proteins placed by automatic annotation (unreviewed entries).

Sub-pathway: L-serine from 3-phospho-D-glycerate
Step 1 of 3: phosphoglycerate dehydrogenase (EC 1.1.1.95); 2-oxoglutarate reductase (EC 1.1.1.399). Genes: serA (HKX39_09980, A0A849P920)
  (2R)-3-phosphoglycerate + NAD(+) = 3-phosphooxypyruvate + NADH + H(+) [RHEA:12641]
  (R)-2-hydroxyglutarate + NAD(+) = 2-oxoglutarate + NADH + H(+) [RHEA:49612]
Step 2 of 3: phosphoserine transaminase (EC 2.6.1.52). Genes: serC (HKX39_09475, A0A849P9I7)
  O-phospho-L-serine + 2-oxoglutarate = 3-phosphooxypyruvate + L-glutamate [RHEA:14329]
  4-(phosphooxy)-L-threonine + 2-oxoglutarate = (R)-3-hydroxy-2-oxo-4-phosphooxybutanoate + L-glutamate [RHEA:16573]
Step 3 of 3: phosphoserine phosphatase (EC 3.1.3.3). Genes: serB (HKX39_02525, A0A849P5Q7)
  O-phospho-L-serine + H2O = L-serine + phosphate [RHEA:21208]
  O-phospho-D-serine + H2O = D-serine + phosphate [RHEA:24873]

Pathway: L-serine biosynthesis (amino-acid biosynthesis) in Pelistega suis.
